Protein lipoylation via endogenous pathway in Sagittula marina

Class: Protein modification. Proteins placed by automatic annotation (unreviewed entries).

Sub-pathway: protein N(6)-(lipoyl)lysine from octanoyl-[acyl-carrier-protein]
Step 1 of 2: lipoyl(octanoyl) transferase (EC 2.3.1.181). Genes: lipB (GGQ68_001950, A0A7W6DRN5)
  octanoyl-[ACP] + L-lysyl-[protein] = N(6)-octanoyl-L-lysyl-[protein] + holo-[ACP] + H(+) [RHEA:17665]
Step 2 of 2: lipoyl synthase (EC 2.8.1.8). Genes: lipA (GGQ68_003153, A0A7W6GT80)
  [[Fe-S] cluster scaffold protein carrying a second [4Fe-4S](2+) cluster] + N(6)-octanoyl-L-lysyl-[protein] + 2 oxidized [2Fe-2S]-[ferredoxin] + 2 S-adenosyl-L-methionine + 4 H(+) = [[Fe-S] cluster scaffold protein] + N(6)-[(R)-dihydrolipoyl]-L-lysyl-[protein] + 4 Fe(3+) + 2 hydrogen sulfide + 2 5'-deoxyadenosine + 2 L-methionine + 2 reduced [2Fe-2S]-[ferredoxin] [RHEA:16585]
